Organism: Agrococcus jenensis. Proteins placed by automatic annotation (unreviewed entries).

Sub-pathway: CDP-diacylglycerol from sn-glycerol 3-phosphate
Step 3 of 3: phosphatidate cytidylyltransferase (EC 2.7.7.41). Genes: EDD26_2712 (A0A3N2AX03)
  a 1,2-diacyl-sn-glycero-3-phosphate + CTP + H(+) = a CDP-1,2-diacyl-sn-glycerol + diphosphate [RHEA:16229]

Pathway: CDP-diacylglycerol biosynthesis (phospholipid metabolism) in Agrococcus jenensis.
